Pathway: Viral life cycle - HIV-1 - Leclercia sp. W17
KEGG pathway lee03250
Organism: Leclercia sp. W17 (Prokaryotes > Bacteria > Enterobacteria > Leclercia)
Projected from a reference pathway through KEGG orthologs, so not all of it need apply to this organism.
Class: Genetic Information Processing > Information processing in viruses

Genes
- DVA44_01840: peptidylprolyl isomerase A [K03767; EC 5.2.1.8]
